ethylene biosynthesis III (microbes) in Chlorella ohadii
Subsystem of Chlorella Ohadii GEM (fayazsoleymani/c_ohadii_GEM), a genome-scale metabolic model of Chlorella ohadii. It holds 3 reactions and 8 genes.
The model file names no subsystems; reactions are grouped by the subsystem or pathway that their identifiers have in BiGG, VMH, KEGG or MetaCyc, so a group may be only a fragment of its pathway.

reaction | equation | compartment | EC | gene rule | PMID
arm_SUPEROX-DISMUT-RXN: superoxide dismutase | 2 H+ [mitochondrion] + 2 superoxide [mitochondrion] => pmet_SUPEROX-DISMUT-RXN [0] | several | 1.15.1.1 | KAI7840326.1 or KAI7840677.1 or KAI7841253.1 or KAI7844572.1 | -
R15-RXN: methionine-oxo-acid transaminase;methionine-glutamine aminotransferase;methionine transaminase | 2-Oxo-carboxylates [cytoplasm] + L-methionine [cytoplasm] + 1.57309e-05 prot_KAI7845979.1 [0] => 4-(methylsulfanyl)-2-oxobutanoate [cytoplasm] + Amino-Acids-20 [cytoplasm] | several | 2.6.1.88 | KAI7841270.1 | -
FERRIC-CHELATE-REDUCTASE-RXN: ferric-chelate reductase (NADH);ferric chelate reductase | 2 Fe3-siderophores + NADH => 2 Fe2-siderophores + H+ + NAD+ | endoplasmicReticulum | - | KAI7837696.1 or KAI7839460.1 or KAI7844008.1 | -

Genes: KAI7840326.1, KAI7840677.1, KAI7841253.1, KAI7844572.1, KAI7841270.1, KAI7837696.1, KAI7839460.1, KAI7844008.1